Tyrosine, Tryptophan, and Phenylalanine Metabolism in Roseovarius albus CECT 7450
Subsystem of EMBL GEMs Roseovarius albus CECT 7450, a genome-scale metabolic model of Roseovarius albus CECT 7450. It holds 19 reactions and 30 genes.
The model file names no subsystems; reactions are grouped by the subsystem or pathway that their identifiers have in BiGG, VMH, KEGG or MetaCyc, so a group may be only a fragment of its pathway.

1. 3-deoxy-D-arabino-heptulosonate 7-phosphate synthetase (DDPA), EC 2.5.1.54
   D-Erythrose 4-phosphate + H2O + Phosphoenolpyruvate => 2-Dehydro-3-deoxy-D-arabino-heptonate 7-phosphate + Phosphate  (cytosol)
   Genes: WP_085805248.1

2. 3-dehydroquinate synthase (DHQS), EC 4.2.3.4
   2-Dehydro-3-deoxy-D-arabino-heptonate 7-phosphate => 3-Dehydroquinate + Phosphate  (cytosol)
   Genes: WP_085806129.1

3. 3-dehydroquinate dehydratase, irreversible (DHQTi), EC 4.2.1.10
   3-Dehydroquinate => 3-Dehydroshikimate + H2O  (cytosol)
   Genes: WP_085805272.1

4. Shikimate dehydrogenase (SHK3Dr), EC 1.1.1.282
   3-Dehydroshikimate + H+ + NADPH <=> NADP+ + Shikimate  (cytosol)
   Genes: WP_085805478.1

5. Shikimate kinase (SHKK), EC 2.7.1.71
   ATP + Shikimate => ADP + H+ + Shikimate 5-phosphate  (cytosol)
   Genes: WP_085806128.1

6. 3-phosphoshikimate 1-carboxyvinyltransferase (PSCVT), EC 2.5.1.19
   Phosphoenolpyruvate + Shikimate 5-phosphate <=> 5-O-(1-Carboxyvinyl)-3-phosphoshikimate + Phosphate  (cytosol)
   Genes: WP_085804679.1

7. Chorismate synthase (CHORS), EC 4.2.3.5
   5-O-(1-Carboxyvinyl)-3-phosphoshikimate => Chorismate + Phosphate  (cytosol)
   Genes: WP_085804683.1

8. Anthranilate synthase (ANS), EC 4.1.3.27
   Chorismate + L-Glutamine => Anthranilate + L-Glutamate + H+ + Pyruvate  (cytosol)
   Genes: WP_085804149.1 or (WP_085805334.1 and WP_085805336.1)

9. Anthranilate phosphoribosyltransferase (ANPRT), EC 2.4.2.18
   Anthranilate + 5-Phospho-alpha-D-ribose 1-diphosphate => Diphosphate + N-(5-Phospho-D-ribosyl)anthranilate  (cytosol)
   Genes: WP_085805337.1

10. Phosphoribosylanthranilate isomerase (irreversible) (PRAIi), EC 5.3.1.24
   N-(5-Phospho-D-ribosyl)anthranilate => 1-(2-Carboxyphenylamino)-1-deoxy-D-ribulose 5-phosphate  (cytosol)
   Genes: WP_085807382.1

11. Indole-3-glycerol-phosphate synthase (IGPS), EC 4.1.1.48
   1-(2-Carboxyphenylamino)-1-deoxy-D-ribulose 5-phosphate + H+ => C'-(3-Indolyl)-glycerol 3-phosphate + CO2 + H2O  (cytosol)
   Genes: WP_085805338.1

12. Tryptophan synthase (indoleglycerol phosphate) (TRPS1), EC 4.2.1.20
   C'-(3-Indolyl)-glycerol 3-phosphate + L-Serine => Glyceraldehyde 3-phosphate + H2O + L-Tryptophan  (cytosol)
   Genes: WP_085804607.1 and WP_085807384.1

13. Tryptophan synthase (indoleglycerol phosphate) (TRPS3), EC 4.2.1.20
   C'-(3-Indolyl)-glycerol 3-phosphate => Glyceraldehyde 3-phosphate + Indole  (cytosol)
   Genes: WP_085804607.1

14. Tryptophan synthase (indole) (TRPS2), EC 4.2.1.20
   Indole + L-Serine => H2O + L-Tryptophan  (cytosol)
   Genes: WP_085807384.1

15. Phenylalanine transaminase (PHETA1), EC 2.6.1.9
   2-Oxoglutarate + L-Phenylalanine <=> L-Glutamate + Phenylpyruvate  (cytosol)
   Genes: WP_085803621.1 or WP_085803763.1 or WP_085803768.1 or WP_085804687.1 or WP_085804931.1 or WP_085805332.1 or WP_085805356.1 or WP_085805491.1 or WP_085806477.1 or WP_085807216.1 or WP_085807556.1 or WP_085807680.1 or WP_085807786.1

16. Tyrosine transaminase (TYRTA), EC 2.6.1.1, 2.6.1.5, 2.6.1.57
   2-Oxoglutarate + L-Tyrosine <=> 3-(4-Hydroxyphenyl)pyruvate + L-Glutamate  (cytosol)
   Genes: WP_085803621.1 or WP_085803763.1 or WP_085803768.1 or WP_085805332.1 or WP_085805356.1 or WP_085805491.1 or WP_085807216.1 or WP_085807556.1 or WP_085807680.1 or WP_085807786.1

17. Chorismate mutase (CHORM), EC 5.4.99.5
   Chorismate => Prephenate  (cytosol)

18. Prephenate dehydrogenase (PPND), EC 1.3.1.12
   NAD+ + Prephenate => 3-(4-Hydroxyphenyl)pyruvate + CO2 + NADH  (cytosol)
   Genes: WP_085804679.1 or WP_085805490.1

19. Prephenate dehydratase (PPNDH), EC 4.2.1.91
   H+ + Prephenate => CO2 + H2O + Phenylpyruvate  (cytosol)
   Genes: WP_085803583.1